Organism: Petunia axillaris
Source: MapMan bin assignment (PLAZA 5.0)

Component SRP19 (1):
Peaxi162Scf00074g00538

Component SRP72 (1):
Peaxi162Scf00029g02527

Component SRP9 (1):
Peaxi162Scf00700g00135

Component SRP14 (1):
Peaxi162Scf00180g00117

Component SRP54 (2):
Peaxi162Scf00332g00534, Peaxi162Scf01093g00218

Component SRP68 (1):
Peaxi162Scf00935g00018

MapMan bin: Protein translocation > endoplasmic reticulum > co-translational insertion system > SRP (signal recognition particle) complex
Identifier: 23.3.1.1
Parent bin: Protein translocation > endoplasmic reticulum > co-translational insertion system
Child terms with annotated genes: Protein translocation > endoplasmic reticulum > co-translational insertion system > SRP (signal recognition particle) complex > component SRP19 (1); Protein translocation > endoplasmic reticulum > co-translational insertion system > SRP (signal recognition particle) complex > component SRP72 (1); Protein translocation > endoplasmic reticulum > co-translational insertion system > SRP (signal recognition particle) complex > component SRP9 (1); Protein translocation > endoplasmic reticulum > co-translational insertion system > SRP (signal recognition particle) complex > component SRP14 (1); Protein translocation > endoplasmic reticulum > co-translational insertion system > SRP (signal recognition particle) complex > component SRP54 (2); Protein translocation > endoplasmic reticulum > co-translational insertion system > SRP (signal recognition particle) complex > component SRP68 (1)
